S-adenosyl-L-methionine biosynthesis in Glycomyces artemisiae

Class: Amino-acid biosynthesis. Proteins placed by automatic annotation (unreviewed entries).

Sub-pathway: S-adenosyl-L-methionine from L-methionine
Step 1 of 1: methionine adenosyltransferase (EC 2.5.1.6). Genes: metK (B0I28_105286, A0A2T0UKW7)
  L-methionine + ATP + H2O = S-adenosyl-L-methionine + phosphate + diphosphate [RHEA:21080]
